Lipoprotein biosynthesis (diacylglyceryl transfer) in Luteibacter rhizovicinus

Class: Protein modification. Proteins placed by automatic annotation (unreviewed entries).

Member: phosphatidylglycerol--prolipoprotein diacylglyceryl transferase (EC 2.5.1.145). Genes: lgt (EC912_103467, A0A4R3YUE2)
  L-cysteinyl-[prolipoprotein] + a 1,2-diacyl-sn-glycero-3-phospho-(1'-sn-glycerol) = an S-1,2-diacyl-sn-glyceryl-L-cysteinyl-[prolipoprotein] + sn-glycerol 1-phosphate + H(+) [RHEA:56712]
